Organism: Oryza brachyantha
Source: MapMan bin assignment (PLAZA 5.0)

Genes assigned to this bin (1):
- OB01G26620

MapMan bin: External stimuli response > symbiont > lipid biosynthesis > palmitoyl-ACP thioesterase (FatM)
Identifier: 26.10.3.1
Parent bin: External stimuli response > symbiont > lipid biosynthesis
